Citrate Lyase Activation (SMP0645991, PW686336)

Organism: Eikenella corrodens ATCC 23834
Category: Metabolite Pathway / Metabolic
Propagated by homology from SMP0002087

Description
The citrate lyase activation starts with a 3-dephospho-CoA reacting with ATP and a hydrogen ion through a triphosphoribosyl-dephospho-CoA synthase resulting in a adenine and a 2'-(5'-triphospho-alpha-D-ribosyl)-3'-dephospho-CoA. The latter compound in turn reacts with with a citrate lyase acyl-carrier protein through a apo-citrate lyase phosphoribosyl-dephospho-CoA transferase resulting in the release of a pyrophosphate and a hydrogen ion and a holo citrate lyase acyl-carrier protein.This protein complex can either react with a hydrogen ion and a acetate resulting in the release of a water and an acetyl-holo citrate lyase acyl-carrier protein. The holo acyl-carrier protein creacts with an ATP and an acetate through a citrate lyase synthase resulting in the release of an AMP, a pyrophosphate and an acetyl-holo citrate lyase acyl-ccarrier protein. The holo citrate lyase acyl-carrier protein can also interact with an S-acetyl phosphopantethiene resulting in the release of a 4-phosphopantethiene and an acetyl-holo citrate lyase acyl-carrier protein.

Proteins
Riboflavin biosynthesis protein ribD; Lipoprotein-releasing system ATP-binding protein LolD; Probable nicotinate-nucleotide adenylyltransferase

Genes in the diagram
ribD, lolD, nadD

Compounds and other labels in the diagram
2'-(5-Triphosphoribosyl)-3'-dephospho-CoA; 4'-phosphopantetheine; [a holo citrate lyase acyl-carrier protein];  [an apo citrate-lyase acyl-carrier protein]; Acetic acid; Adenine; Adenosine monophosphate; Adenosine triphosphate; an acetyl-[holo citrate lyase acyl-carrier protein]; Dephospho-CoA; Hydrogen Ion; Pyrophosphate; S-acetyl phosphopantetheine; Water